MapMan bin: RNA processing > RNA modification > tRNA methylation > TRM11-TRM112 tRNA guanosine-methyltransferase complex > component TRM112
Species: Salvia bowleyana
Database: MapMan bin assignment (PLAZA 5.0)
Identifier: 16.5.7.5.2
Parent bin: RNA processing > RNA modification > tRNA methylation > TRM11-TRM112 tRNA guanosine-methyltransferase complex

Genes assigned to this bin (2):
- SalBow7G2639
- SalBow7G3516
